Glutathione metabolism in Ogataea parapolymorpha DL-1

Class: Sulfur metabolism. Proteins placed by automatic annotation (unreviewed entries).

Member: glutathione gamma-glutamate hydrolase (EC 3.4.19.13); gamma-glutamyltransferase (EC 2.3.2.2). Genes: HPODL_00452 (W1QG28)
  glutathione + H2O = L-cysteinylglycine + L-glutamate [RHEA:28807]
  an S-substituted glutathione + H2O = an S-substituted L-cysteinylglycine + L-glutamate [RHEA:59468]
  an N-terminal (5-L-glutamyl)-[peptide] + an alpha-amino acid = 5-L-glutamyl amino acid + an N-terminal L-alpha-aminoacyl-[peptide] [RHEA:23904]
